A pathway in Bos taurus.

Steps of the pathway:
- ITGB6 -| (LTBP3, LTBP1)
- (LTBP3, LTBP1) -| TGFB1
- TGFB1 -> OMIM:131300 Camurati-Engelmann disease (dashed line)
- THBS1 -| (LTBP3, LTBP1)
- LTBP3 -> OMIM:617809 Geleophysic dysplasia 3 (dashed line)
- (TGFB1, INHBA) -> TGFBR2 (inhibited by FBN1)
- (TGFB1, INHBA) -> TGFBR1 (inhibited by FBN1)
- TGFBR1 binds TGFBR2 (inhibited by (FKBP1A (LOC526524), BAMBI))
- FST -| INHBA
- NOG -| BMP4
- (TGFBR1, TGFBR2) binds (SMAD9, SMAD1, SMAD3, SMAD2, SMAD5) (promoted by ZFYVE9; inhibited by (LEFTY1, LEFTY2); PMID 20621048)
- (SMAD9, SMAD1, SMAD3, SMAD2, SMAD5) -> Cofactor (promoted by SMAD4; inhibited by SMAD7, SMAD6, MAPK3)
- TGFBR1 -> OMIM:609192 Loeys-Dietz syndrome 1 (dashed line)
- TGFBR2 -> OMIM:610168 Loeys-Dietz syndrome 2 (dashed line)
- bta-mir-302a (MIR302A) -> (LEFTY1, LEFTY2) (PMID 20621048)
- ENG binds TGFBR3
- ENG binds TGFBR1
- WNT1 -> CTNNB1
- CTNNB1 -> LEF1
- LIF -> JAK1
- JAK1 -> STAT3
- SMAD4 -> OMIM:139210 Myhre syndrome (dashed line)
- TNF -> MAPK9
- MAPK9 -> JUN
- JUN -> FOS
- TFE3 -> SERPINE1
- IFNG -> STAT1
- STAT1 -> SMAD7
- TGFB1 -> SMAD2
- SMAD2 -> SMAD6
- SMAD2 -> SMAD7
- BMP4 -> SMAD1
- SMAD1 -> SMAD6
- SMAD1 -> SMAD7
- TNF -> NFKB1
- NFKB1 -> SMAD7
- EGF -> HRAS
- HRAS -> MAPK3
- HRAS -> (TGIF1, SKI, SKIL)
- (TGIF1, SKI, SKIL) -| (EP300, CREBBP)

Also drawn, without a connecting line: ADAMTS10; ADAMTSL2; SPP1; ZEB2; RUNX2; RUNX3; FOXH1; ZNF423

Gene products (59): TGFBR3, ZEB2, TGFB1, SMAD9, JAK1, MAPK9, SMAD1, RUNX2, ADAMTSL2, TGIF1, SKI, SMAD4, BMP4, TNF, FST, LOC526524, SPP1, FBN1, LTBP3, WNT1, TGFBR2, THBS1, LIF, NOG, LEF1, ENG, SMAD6, ADAMTS10, SKIL, ZNF423, MAPK3, RUNX3, TGFBR1, NFKB1, SMAD3, BAMBI, EP300, SERPINE1, INHBA, LTBP1, SMAD2, STAT3, MIR302A, ZFYVE9, IFNG, JUN, SMAD7, FOXH1, HRAS, CTNNB1, FOS, TFE3, EGF, STAT1, CREBBP, SMAD5, ITGB6, LEFTY1, LEFTY2

This is the pathway: TGF-beta receptor signaling in skeletal dysplasias
Organism: Bos taurus. WikiPathways WP4816.
This pathway was inferred from Homo sapiens pathway WP4816.gpml (WP4816_r137902) with a 98.0% conversion rate.
Classified as: altered transforming growth factor-beta signaling pathway; geleophysic dysplasia; transforming growth factor-beta superfamily mediated signaling pathway; geleophysic dysplasia 3; Loeys-Dietz syndrome; Camurati-Engelmann disease; Loeys-Dietz syndrome 1; Loeys-Dietz syndrome 2

This diagram shows which skeletal dysplasias are caused by abnormalities in in TGF-beta signaling. The diagram is based on pathway: TGF-beta Receptor Signaling (Homo sapiens)

Dotted arrows indicates that a disease is caused by mutation in the respective gene.

The exact role of ADAMTS10 and ADAMTSL2 is currently unknown, they are known to interact with FBN1.

The Transforming growth factor beta (TGFB) signaling pathway is involved in many cellular processes in both the adult organism and the developing embryo including cell growth, cell differentiation, apoptosis, cellular homeostasis and other cellular functions. In spite of the wide range of cellular processes that the TGFB signaling pathway regulates, the process is relatively simple. TGFB superfamily ligands bind to a type II receptor, which recruits and phosphorylates a type I receptor. The type I receptor then phosphorylates receptor-regulated SMADs (R-SMADs) which can now bind the coSMAD SMAD4. R-SMAD/coSMAD complexes accumulate in the nucleus where they act as transcription factors and participate in the regulation of target gene expression. (source: Wikipedia).

Diagram labels: Ligands; Exact role unknown; Accessory receptor; Repressors; Rsmads; Co-smads; Cofactors; Co-Smads; R-Smads
Notes on components:
- THBS1: there are 5 types of tsp
References:
- Massague J et al. (2000) TGFbeta signaling in growth control, cancer, and heritable disorders. Cell. PMID 11057902
- Massague J (2000) How cells read TGF-beta signals. Nat Rev Mol Cell Biol. PMID 11252892
- Ivey KN et al. (2010) MicroRNAs as regulators of differentiation and cell fate decisions. Cell Stem Cell. PMID 20621048